Organism: Oryza brachyantha
Source: MapMan bin assignment (PLAZA 5.0)

Large ribosomal subunit proteome (37):
LOC121053838, LOC102707383, OB05G32680, OB0044G10240, LOC102714184, LOC102709657, LOC102701218, OB01G38860, OB02G17300, OB05G26450, LOC102711362, LOC102703108, OB01G26890, LOC102699978, OB08G13990, LOC102716413, OB05G31080, OB01G32240, LOC102716649, OB12G25730, LOC102713640, LOC102719912, LOC102715954, OB07G28440, OB02G16850,
LOC102716502, OB12G12430, LOC102709225, LOC102701245, OB10G19920, LOC102705711, LOC102699494, OB11G23720, LOC102719656, OB06G25440, LOC102715637, OB01G19620

Small ribosomal subunit proteome (14):
LOC102705236, OB08G11580, LOC102699371, LOC102718874, LOC102699577, LOC102699655, LOC102718471, OB08G27430, LOC102699329, OB02G42980, LOC102722885, LOC102706415, LOC102716750, OB09G21730

Proteins (3):
- OB01G42480
- LOC102709033 (short integuments 2, mitochondrial)
- OB07G27040

MapMan bin: Protein biosynthesis > organelle machinery > mitochondrial ribosome
Identifier: 17.7.1
Parent bin: Protein biosynthesis > organelle machinery
Child terms with annotated genes: Protein biosynthesis > organelle machinery > mitochondrial ribosome > large ribosomal subunit proteome (37); Protein biosynthesis > organelle machinery > mitochondrial ribosome > small ribosomal subunit proteome (14); Protein biosynthesis > organelle machinery > mitochondrial ribosome > mitochondrial ribosome-associated proteins (3)
